Protein homeostasis > ubiquitin-proteasome system > 26S proteasome > 20S core particle > beta-type components > component beta type-3
Saccharum spontaneum, MapMan bin assignment (PLAZA 5.0)

Identifier: 19.2.5.1.2.3
Parent bin: Protein homeostasis > ubiquitin-proteasome system > 26S proteasome > 20S core particle > beta-type components

Genes assigned to this bin (8):
Sspon.04G0016800-1A, Sspon.04G0016800-1P, Sspon.04G0016800-2B, Sspon.04G0016800-2P, Sspon.04G0016800-3C, Sspon.04G0016800-4D, Sspon.08G0005160-2C, Sspon.08G0005160-3D
